Thiamine metabolism in unclassified Butyricimonas (metagenomic species pangenome msp_1340)
Subsystem of Gut microbiome atlas model msp_1340, a genome-scale metabolic model of unclassified Butyricimonas (metagenomic species pangenome msp_1340). It holds 8 reactions.
The model file names no subsystems; reactions are grouped by the subsystem or pathway that their identifiers have in BiGG, VMH, KEGG or MetaCyc, so a group may be only a fragment of its pathway.

reaction | equation | compartment | EC | gene rule | PMID
ATP:4-amino-5-hydroxymethyl-2-methylpyrimidine 5-phosphotransferase | ATP + Toxopyrimidine → ADP + 4-Amino-5-phosphomethyl-2-methylpyrimidine | cytosol | 2.7.1.49 | - | -
ATP:4-amino-2-methyl-5-phosphomethylpyrimidine phosphotransferase | ATP + 4-Amino-5-phosphomethyl-2-methylpyrimidine ⇌ ADP + 4-Amino-2-methyl-5-diphosphomethylpyrimidine | cytosol | 2.7.4.7 | - | -
2-Methyl-4-amino-5-hydroxymethylpyrimidine-diphosphate:4-methyl-5- | H+ + 4-Methyl-5--2-phosphoethyl-thiazole + 4-Amino-2-methyl-5-diphosphomethylpyrimidine ⇌ PPi + Thiamine phosphate | cytosol | 2.5.1.3 | - | -
ATP:thiamin-phosphate phosphotransferase | ATP + Thiamine phosphate ⇌ ADP + TPP | cytosol | 2.7.4.16 | - | -
Thiamin diphosphate phosphohydrolase | H2O + TPP → Phosphate + H+ + Thiamine phosphate | cytosol | 3.6.1.15 | - | -
thiamin phosphatase, extracellular | H2O + Thiamine phosphate → Phosphate + H+ + Thiamin | cytosol | 3.1.3.-, 3.1.3.2 | - | -
ATP:4-methyl-5-(2-hydroxyethyl)-thiazole 2-phosphotransferase | ATP + 4-Methyl-5--2-hydroxyethyl-thiazole → ADP + 4-Methyl-5--2-phosphoethyl-thiazole | cytosol | 2.7.1.50 | - | -
1-Deoxy-D-xylulose-5-phosphate pyruvate-lyase (carboxylating) | Pyruvate + H+ + Glyceraldehyde3-phosphate → CO2 + 1-deoxy-D-xylulose5-phosphate | cytosol | 2.2.1.7 | - | -